Pathway: Arginine biosynthesis - Acinetobacter oleivorans
KEGG pathway acd00220
Organism: Acinetobacter oleivorans (Prokaryotes > Bacteria > other Gammaproteobacteria > Acinetobacter)
The steps and any description are KEGG's general ones. This genome's genes are matched to them by orthology.
Class: Metabolism > Amino acid metabolism

[Ornithine biosynthesis, glutamate => ornithine (module M00028, complete in this genome)]
1. L-Glutamate => N-Acetyl-L-glutamate. Acetyl-CoA + L-Glutamate <=> CoA + N-Acetyl-L-glutamate (R00259, EC 2.3.1.1). Catalysed by glutamate N-acetyltransferase / amino-acid N-acetyltransferase: argJ (AOLE_16190); amino-acid N-acetyltransferase: AOLE_19250.
2. N-Acetyl-L-glutamate => N-Acetyl-L-glutamate 5-phosphate. ATP + N-Acetyl-L-glutamate <=> ADP + N-Acetyl-L-glutamate 5-phosphate (R02649, EC 2.7.2.8). Catalysed by acetylglutamate kinase: AOLE_15270.
3. N-Acetyl-L-glutamate 5-phosphate => N-Acetyl-L-glutamate 5-semialdehyde. N-Acetyl-L-glutamate 5-semialdehyde + Orthophosphate + NADP+ <=> N-Acetyl-L-glutamate 5-phosphate + NADPH + H+ (R03443, EC 1.2.1.38). Catalysed by N-acetyl-gamma-glutamyl-phosphate reductase: argC (AOLE_08265).
4. N-Acetyl-L-glutamate 5-semialdehyde => N-Acetylornithine. N-Acetylornithine + 2-Oxoglutarate <=> N-Acetyl-L-glutamate 5-semialdehyde + L-Glutamate (R02283, EC 2.6.1.11). Catalysed by acetylornithine/N-succinyldiaminopimelate aminotransferase: AOLE_08125.
5. N-Acetylornithine <=> L-Ornithine. N-Acetylornithine + L-Glutamate <=> L-Ornithine + N-Acetyl-L-glutamate (R02282, EC 2.3.1.35). Catalysed by glutamate N-acetyltransferase / amino-acid N-acetyltransferase: argJ.

[Arginine biosynthesis, ornithine => arginine (module M00844, complete in this genome)]
1. Carbamoyl phosphate + L-Ornithine => L-Citrulline. Carbamoyl phosphate + L-Ornithine <=> Orthophosphate + L-Citrulline (R01398, EC 2.1.3.3). Catalysed by ornithine carbamoyltransferase: AOLE_07280.
2. L-Citrulline + L-Aspartate => N-(L-Arginino)succinate. ATP + L-Citrulline + L-Aspartate <=> AMP + Diphosphate + N-(L-Arginino)succinate (R01954, EC 6.3.4.5). Catalysed by argininosuccinate synthase: AOLE_14010.
3. N-(L-Arginino)succinate => L-Arginine + Fumarate. N-(L-Arginino)succinate <=> Fumarate + L-Arginine (R01086, EC 4.3.2.1). Catalysed by argininosuccinate lyase: AOLE_18110.

[Ornithine-ammonia cycle (module M00978, partly present)]
1. Ammonia => L-Glutamine. ATP + L-Glutamate + Ammonia <=> ADP + Orthophosphate + L-Glutamine (R00253, EC 6.3.1.2). Catalysed by glutamine synthetase: AOLE_05275.
2. L-Glutamine => Carbamoyl phosphate. 2 ATP + L-Glutamine + HCO3- + H2O <=> 2 ADP + Orthophosphate + L-Glutamate + Carbamoyl phosphate (R00575, EC 6.3.5.5). Catalysed by carbamoyl-phosphate synthase large subunit: AOLE_03805; carbamoyl-phosphate synthase small subunit: AOLE_03810.
3. Carbamoyl phosphate => L-Citrulline. Reaction R01398 (AOLE_07280), as in step 1 of module M00844.
4. L-Citrulline => N-(L-Arginino)succinate. Reaction R01954 (AOLE_14010), as in step 2 of module M00844.
5. N-(L-Arginino)succinate => L-Arginine. Reaction R01086 (AOLE_18110), as in step 3 of module M00844.
6. L-Arginine => CO2 + Ammonia. Reaction R13308. No gene is listed for this step.

[Further reactions]
L-Glutamate <=> Ammonia. L-Glutamate + NAD+ + H2O <=> 2-Oxoglutarate + Ammonia + NADH + H+ (R00243, EC 1.4.1.3). Catalysed by glutamate dehydrogenase (NAD(P)+): AOLE_01795.
L-Glutamate <=> Ammonia. L-Glutamate + NADP+ + H2O <=> 2-Oxoglutarate + Ammonia + NADPH + H+ (R00248, EC 1.4.1.3, 1.4.1.4). Catalysed by glutamate dehydrogenase (NAD(P)+): AOLE_01795; glutamate dehydrogenase (NADP+): AOLE_14205.
L-Glutamine => Ammonia. L-Glutamine + H2O <=> L-Glutamate + Ammonia (R00256, EC 3.5.1.2, 3.5.1.38, 6.3.5.5). Catalysed by glutaminase: AOLE_14535; carbamoyl-phosphate synthase large subunit: AOLE_03805; carbamoyl-phosphate synthase small subunit: AOLE_03810; glutamin-(asparagin-)ase: AOLE_11355.
Urea <=> Urea-1-carboxylate. ATP + Urea + HCO3- <=> ADP + Orthophosphate + Urea-1-carboxylate (R00774, EC 6.3.4.6). Catalysed by urea/guanidine carboxylase: AOLE_12400.
Urea-1-carboxylate => CO2. Urea-1-carboxylate + H2O <=> 2 CO2 + 2 Ammonia (R00005, EC 3.5.1.54). Catalysed by allophanate hydrolase: AOLE_12375.
Urea => Ammonia + HCO3-. Urea + 2 H2O <=> HCO3- + 2 Ammonia (R13420, EC 3.5.1.5). Catalysed by urease subunit alpha: ureC (AOLE_14270); urease subunit beta: AOLE_14275; urease subunit gamma: ureA (AOLE_14280).
2-Oxoglutarate => L-Glutamate. L-Alanine + 2-Oxoglutarate <=> Pyruvate + L-Glutamate (R00258, EC 2.6.1.2). Catalysed by alanine-synthesizing transaminase: AOLE_11345.
2-Oxoglutarate => L-Glutamate. L-Aspartate + 2-Oxoglutarate <=> Oxaloacetate + L-Glutamate (R00355, EC 2.6.1.1). Catalysed by aspartate aminotransferase: AOLE_04615, AOLE_15980.

[Modules complete in this genome]
Ornithine biosynthesis, glutamate => ornithine (M00028)
Arginine biosynthesis, ornithine => arginine (M00844)
